Organism: Acer truncatum
Source: MapMan bin assignment (PLAZA 5.0)

Genes assigned to this bin (26):
Atru.chr11.273, Atru.chr11.288, Atru.chr2.1754, Atru.chr2.305, Atru.chr2.306, Atru.chr2.307, Atru.chr2.308, Atru.chr2.318, Atru.chr2.319, Atru.chr2.320, Atru.chr2.321, Atru.chr2.328, Atru.chr2.329, Atru.chr2.330, Atru.chr2.332, Atru.chr2.334, Atru.chr2.335, Atru.chr2.337, Atru.chr2.345, Atru.chr2.346, Atru.chr2.347, Atru.chr2.348, Atru.chr2.349, Atru.chr4.1677, Atru.chr5.2066,
Atru.chr6.3253

MapMan bin: Protein homeostasis > ubiquitin-proteasome system > ubiquitin-fold protein conjugation > SUMO conjugation (sumoylation) > ubiquitin-fold protein (SUMO)
Identifier: 19.2.2.2.1
Parent bin: Protein homeostasis > ubiquitin-proteasome system > ubiquitin-fold protein conjugation > SUMO conjugation (sumoylation)
